EMBL GEMs bacterium 336 3: Citric Acid Cycle
Organism: bacterium 336 3
11 reactions and 13 genes.
The model file names no subsystems; reactions are grouped by the subsystem or pathway that their identifiers have in BiGG, VMH, KEGG or MetaCyc, so a group may be only a fragment of its pathway.

1. Oxoglutarate dehydrogenase (dihydrolipoamide S-succinyltransferase) (AKGDb), EC 2.3.1.61
   CoA + S Succinyldihydrolipoamide -> Succinyl-CoA + Dihydrolipoamide  (cytosol)
   Genes: WP_054036706.1

2. Succinyl-CoA synthetase (ADP-forming) (SUCOAS), EC 6.2.1.5
   ATP + CoA + Succinate <-> ADP + Phosphate + Succinyl-CoA  (cytosol)
   Genes: WP_054037594.1 and WP_054043188.1

3. Fumarase (FUM), EC 4.2.1.2
   Fumarate + H2O <-> L-Malate  (cytosol)
   Genes: WP_054043289.1

4. Malate dehydrogenase (MDH), EC 1.1.1.37
   L-Malate + NAD+ <-> H+ + NADH + Oxaloacetate  (cytosol)
   Genes: WP_054036207.1 or WP_054039892.1

5. Citrate synthase (CS), EC 2.3.3.3
   Acetyl-CoA + H2O + Oxaloacetate -> Citrate + CoA + H+  (cytosol)
   Genes: WP_054038799.1

6. Aconitase (ACONT), EC 4.2.1.3
   Citrate <-> Isocitrate  (cytosol)
   Genes: WP_054042547.1

7. Isocitrate dehydrogenase (NADP) (ICDHyr), EC 1.1.1.42
   Isocitrate + NADP+ <-> 2-Oxoglutarate + CO2 + NADPH  (cytosol)
   Genes: WP_054038761.1

8. 2-Oxogluterate dehydrogenase (AKGDH), EC 2.3.1.61
   2-Oxoglutarate + CoA + NAD+ -> CO2 + NADH + Succinyl-CoA  (cytosol)
   Genes: WP_054036706.1 and WP_054041775.1 and WP_054042328.1

9. 2 oxoglutarate decarboxylase (OXGDC), EC 4.1.1.71
   2-Oxoglutarate + H+ -> CO2 + Succinic semialdehyde  (cytosol)
   Genes: WP_054038749.1 or WP_054042328.1

10. Malate dehydrogenase (ubiquinone 8 as acceptor) (MDH2)
   L-Malate + Ubiquinone-8 -> Oxaloacetate + Ubiquinol-8  (cytosol)
   Genes: WP_054036573.1

11. Malate dehydrogenase (menaquinone 8 as acceptor) (MDH3)
   L-Malate + Menaquinone 8 -> Menaquinol 8 + Oxaloacetate  (cytosol)
   Genes: WP_054036573.1

Genes: WP_054042547.1, WP_054036706.1, WP_054041775.1, WP_054042328.1, WP_054038799.1, WP_054043289.1, WP_054038761.1, WP_054036207.1, WP_054039892.1, WP_054036573.1, WP_054038749.1, WP_054037594.1, WP_054043188.1